Organism: Tessaracoccus bendigoensis DSM 12906. Proteins placed by automatic annotation (unreviewed entries).

Sub-pathway: succinyl-CoA from propanoyl-CoA
Step 3 of 3: methylmalonyl-CoA mutase (EC 5.4.99.2). Genes: SAMN02745244_03006 (A0A1M6L6S6)
  (R)-methylmalonyl-CoA = succinyl-CoA [RHEA:22888]

Pathway: propanoyl-CoA degradation (metabolic intermediate metabolism) in Tessaracoccus bendigoensis DSM 12906.
